L-kynurenine degradation in Asanoa hainanensis

Class: Amino-acid degradation. Proteins placed by automatic annotation (unreviewed entries).

Sub-pathway: L-alanine and anthranilate from L-kynurenine
Step 1 of 1: kynureninase (EC 3.7.1.3). Genes: SAMN05421812_105471 (A0A239MJ37)
  3-hydroxy-L-kynurenine + H2O = 3-hydroxyanthranilate + L-alanine + H(+) [RHEA:25143]
  L-kynurenine + H2O = anthranilate + L-alanine + H(+) [RHEA:16813]
